Oxidative phosphorylation in Neisseria iguanae

Class: Energy metabolism. Proteins placed by automatic annotation (unreviewed entries).

Member: cytochrome-c oxidase (EC 7.1.1.9). Genes: ccoN (C7N83_09735, A0A2P7TYR3)
  4 Fe(II)-[cytochrome c] + O2 + 8 H(+)(in) = 4 Fe(III)-[cytochrome c] + 2 H2O + 4 H(+)(out) [RHEA:11436]
Other members. Genes: ccoP (C7N83_09750, A0A2P7TYP4)
